Lipid metabolism > lipid droplet-associated activities
Citrus clementina, MapMan bin assignment (PLAZA 5.0)

Identifier: 5.9
Parent bin: Lipid metabolism
Child terms with annotated genes: Lipid metabolism > lipid droplet-associated activities > lipid droplet biogenesis factor (SEIPIN) (3); Lipid metabolism > lipid droplet-associated activities > lipid droplet structural protein (OLEOSIN/OLO) (5); Lipid metabolism > lipid droplet-associated activities > peroxygenase (CALEOSIN/CLO/PXG) (3); Lipid metabolism > lipid droplet-associated activities > dehydrogenase (STEROLEOSIN/SLO/HSD) (3); Lipid metabolism > lipid droplet-associated activities > associated factor (LDAP) (4); Lipid metabolism > lipid droplet-associated activities > associated factor (LDIP) (1); Lipid metabolism > lipid droplet-associated activities > associated factor (OBAP) (2)

Lipid metabolism > lipid droplet-associated activities > lipid droplet biogenesis factor (SEIPIN) (3):
- LOC18049498 (seipin-2)
- LOC18053076 (seipin-2)
- LOC18038862 (seipin-1)

Lipid metabolism > lipid droplet-associated activities > lipid droplet structural protein (OLEOSIN/OLO) (5):
- LOC18055227 (oleosin S1-2)
- LOC18055036 (oleosin 1)
- LOC18048319 (oleosin 1)
- LOC18051054 (oleosin 18.2 kDa)
- LOC18031565 (oleosin 1)

Lipid metabolism > lipid droplet-associated activities > peroxygenase (CALEOSIN/CLO/PXG) (3):
LOC18032352, LOC18033009, LOC18052377

Lipid metabolism > lipid droplet-associated activities > dehydrogenase (STEROLEOSIN/SLO/HSD) (3):
LOC18044313, LOC18044314, LOC18049644

Lipid metabolism > lipid droplet-associated activities > associated factor (LDAP) (4):
- Ciclev10003627m.g
- LOC18041285 (REF/SRPP-like protein At3g05500)
- LOC18043592 (REF/SRPP-like protein At1g67360)
- LOC18048610 (stress-related protein)

Lipid metabolism > lipid droplet-associated activities > associated factor (LDIP) (1):
- LOC18034969 (uncharacterized LOC18034969)

Lipid metabolism > lipid droplet-associated activities > associated factor (OBAP) (2):
LOC18031531, LOC18053082
